A KEGG organism pathway
Organism: Neisseria macacae (Prokaryotes > Bacteria > Betaproteobacteria > Neisseria)
Derived from the reference map by orthology, which does not show that the pathway is active here.

## Reaction sequence 1
(1) L-Serine <=> O-Acetyl-L-serine. L-Serine + Acetyl-CoA <=> O-Acetyl-L-serine + CoA (R00586, EC 2.3.1.30). Catalysed by serine O-acetyltransferase: cysE (MON40_09545).
(2) O-Acetyl-L-serine + Hydrogen sulfide => L-Cysteine. O-Acetyl-L-serine + Hydrogen sulfide <=> L-Cysteine + Acetate (R00897, EC 2.5.1.47). Catalysed by cysteine synthase: cysK (MON40_05005).

## Reaction sequence 2 (genes listed for only part of it)
(1) L-Aspartate => 4-Phospho-L-aspartate. ATP + L-Aspartate <=> ADP + 4-Phospho-L-aspartate (R00480, EC 2.7.2.4). Catalysed by aspartate kinase: MON40_09780.
(2) 4-Phospho-L-aspartate => L-Aspartate 4-semialdehyde. L-Aspartate 4-semialdehyde + Orthophosphate + NADP+ <=> 4-Phospho-L-aspartate + NADPH + H+ (R02291, EC 1.2.1.11). Catalysed by aspartate-semialdehyde dehydrogenase: asd (MON40_10980).
(3) L-Aspartate 4-semialdehyde <=> L-Homoserine. L-Homoserine + NAD+ <=> L-Aspartate 4-semialdehyde + NADH + H+ (R01773, EC 1.1.1.3). Catalysed by homoserine dehydrogenase: MON40_05560. Alternatively: L-Homoserine + NADP+ <=> L-Aspartate 4-semialdehyde + NADPH + H+ (R01775, EC 1.1.1.3). Catalysed by homoserine dehydrogenase: MON40_05560.
(4) L-Homoserine <=> O-Succinyl-L-homoserine. Succinyl-CoA + L-Homoserine <=> CoA + O-Succinyl-L-homoserine (R01777, EC 2.3.1.46). Catalysed by homoserine O-acetyltransferase/O-succinyltransferase: MON40_07030.
(5) O-Succinyl-L-homoserine => L-Cystathionine. O-Succinyl-L-homoserine + L-Cysteine <=> L-Cystathionine + Succinate (R03260, EC 2.5.1.48). Catalysed by cystathionine gamma-synthase: MON40_09165.
(6) From the product of step 3: L-Homoserine => O-Phospho-L-homoserine. Reaction R01771. No gene is listed for this step.
(7) O-Phospho-L-homoserine => L-Cystathionine. Reaction R13363. No gene is listed for this step.
(8) L-Cystathionine => L-Homocysteine. Reaction R01286. No gene is listed for this step.
(9) L-Homocysteine => L-Methionine. 5-Methyltetrahydropteroyltri-L-glutamate + L-Homocysteine <=> Tetrahydropteroyltri-L-glutamate + L-Methionine (R04405, EC 2.1.1.14). Catalysed by 5-methyltetrahydropteroyltriglutamate--homocysteine methyltransferase: metE (MON40_08420).

## Reaction sequence 3 (genes listed for only part of it)
(1) L-Methionine => S-Adenosyl-L-methionine. Orthophosphate + Diphosphate + S-Adenosyl-L-methionine <=> ATP + L-Methionine + H2O (R00177, EC 2.5.1.6). Catalysed by S-adenosylmethionine synthetase: metK (MON40_02330).
(2) S-Adenosyl-L-methionine => S-Adenosyl-L-homocysteine. Reaction R10404. No gene is listed for this step.
(3) S-Adenosyl-L-homocysteine => S-Ribosyl-L-homocysteine. S-Adenosyl-L-homocysteine + H2O <=> S-Ribosyl-L-homocysteine + Adenine (R00194, EC 3.2.2.9). Catalysed by adenosylhomocysteine nucleosidase: MON40_09575.
(4) S-Ribosyl-L-homocysteine => L-Homocysteine. S-Ribosyl-L-homocysteine <=> (S)-4,5-Dihydroxypentane-2,3-dione + L-Homocysteine (R01291, EC 4.4.1.21). Catalysed by S-ribosylhomocysteine lyase: luxS (MON40_00035).
(5) L-Homocysteine => L-Cystathionine. Reaction R10305. No gene is listed for this step.
(6) L-Cystathionine <=> L-Cysteine. Reaction R01001. No gene is listed for this step.

## Further reactions
S-Adenosyl-L-methionine => S-Adenosylmethioninamine. S-Adenosyl-L-methionine + H+ <=> S-Adenosylmethioninamine + CO2 (R00178, EC 4.1.1.50). Catalysed by S-adenosylmethionine decarboxylase: speD (MON40_08820).
S-Adenosylmethioninamine => 5'-Methylthioadenosine. S-Adenosylmethioninamine + Putrescine <=> 5'-Methylthioadenosine + Spermidine (R01920, EC 2.5.1.16). Catalysed by spermidine synthase: MON40_05425, MON40_09620.
5'-Methylthioadenosine => 5-Methylthio-D-ribose. 5'-Methylthioadenosine + H2O <=> Adenine + 5-Methylthio-D-ribose (R01401, EC 3.2.2.9). Catalysed by adenosylhomocysteine nucleosidase: MON40_09575.
5'-Methylthioadenosine => S-Methyl-5-thio-D-ribose 1-phosphate. 5'-Methylthioadenosine + Orthophosphate <=> Adenine + S-Methyl-5-thio-D-ribose 1-phosphate (R01402, EC 2.4.2.28). Catalysed by purine-nucleoside/S-methyl-5'-thioadenosine phosphorylase / adenosine deaminase: pgeF (MON40_05130).
4-Methylthio-2-oxobutanoic acid => L-Methionine. 4-Methylthio-2-oxobutanoic acid + L-Glutamate <=> L-Methionine + 2-Oxoglutarate (R07396, EC 2.6.1.57). Catalysed by aromatic-amino-acid transaminase: MON40_03595.
5'-S-Methyl-5'-thioinosine => S-Methyl-5-thio-D-ribose 1-phosphate. 5'-S-Methyl-5'-thioinosine + Orthophosphate <=> Hypoxanthine + S-Methyl-5-thio-D-ribose 1-phosphate (R09668, EC 2.4.2.44). Catalysed by 5'-methylthioinosine phosphorylase: MON40_08165.
L-Homoserine => O-Acetyl-L-homoserine. Acetyl-CoA + L-Homoserine <=> CoA + O-Acetyl-L-homoserine (R01776, EC 2.3.1.31). Catalysed by homoserine O-acetyltransferase/O-succinyltransferase: MON40_07030.
O-Acetyl-L-homoserine => L-Homocysteine. O-Acetyl-L-homoserine + Thiosulfate + Thioredoxin + H+ <=> L-Homocysteine + Sulfite + Thioredoxin disulfide + Acetate (R02026). Catalysed by cystathionine gamma-synthase: MON40_09165.
O-Acetyl-L-homoserine => L-Cystathionine. O-Acetyl-L-homoserine + L-Cysteine <=> L-Cystathionine + Acetate (R03217, EC 2.5.1.48). Catalysed by cystathionine gamma-synthase: MON40_09165.
O-Succinyl-L-homoserine => 2-Oxobutanoate. O-Succinyl-L-homoserine + H2O <=> 2-Oxobutanoate + Succinate + Ammonia (R00999, EC 2.5.1.48). Catalysed by cystathionine gamma-synthase: MON40_09165.
2-Oxobutanoate <=> (S)-2-Aminobutanoate. (S)-2-Aminobutanoate + 2-Oxoglutarate <=> 2-Oxobutanoate + L-Glutamate (R10991, EC 2.6.1.42). Catalysed by branched-chain amino acid aminotransferase: ilvE (MON40_10590).
(S)-2-Aminobutanoate => gamma-L-Glutamyl-L-2-aminobutyrate. ATP + L-Glutamate + (S)-2-Aminobutanoate <=> ADP + Orthophosphate + gamma-L-Glutamyl-L-2-aminobutyrate (R10993, EC 6.3.2.2). Catalysed by glutamate---cysteine ligase: gshA (MON40_08665).
gamma-L-Glutamyl-L-2-aminobutyrate => Ophthalmate. ATP + gamma-L-Glutamyl-L-2-aminobutyrate + Glycine <=> ADP + Orthophosphate + Ophthalmate (R10994, EC 6.3.2.3). Catalysed by glutathione synthase: gshB (MON40_10165).
O-Succinyl-L-homoserine => L-Homocysteine. O-Succinyl-L-homoserine + Hydrogen sulfide <=> L-Homocysteine + Succinate (R01288, EC 2.5.1.48, 2.5.1.-). Catalysed by cystathionine gamma-synthase: MON40_09165; O-succinylhomoserine sulfhydrylase: metZ (MON40_02965).
3-Sulfino-L-alanine => 3-Sulfinylpyruvate. 3-Sulfino-L-alanine + 2-Oxoglutarate <=> 3-Sulfinylpyruvate + L-Glutamate (R02619, EC 2.6.1.1). Catalysed by aspartate aminotransferase: MON40_10655.
Mercaptopyruvate => 3-Mercaptolactate. 3-Mercaptolactate + NAD+ <=> Mercaptopyruvate + NADH + H+ (R03104, EC 1.1.1.27). Catalysed by L-lactate dehydrogenase: MON40_04360.
L-Cysteine <=> Mercaptopyruvate. L-Cysteine + 2-Oxoglutarate <=> Mercaptopyruvate + Glutamate (R00896, EC 2.6.1.1). Catalysed by aspartate aminotransferase: MON40_10655.
L-Cysteate <=> 3-Sulfopyruvate. L-Cysteate + 2-Oxoglutarate <=> 3-Sulfopyruvate + L-Glutamate (R02433, EC 2.6.1.1). Catalysed by aspartate aminotransferase: MON40_10655.
L-Cysteine <=> D-Cysteine (R00903, EC 5.1.1.10). Catalysed by amino-acid racemase: MON40_05160.
L-Serine => Dehydroalanine. L-Serine <=> Dehydroalanine + H2O (R00590, EC 4.3.1.17). Catalysed by L-serine dehydratase: MON40_10910.
O-Phospho-L-serine <=> 3-Phosphonooxypyruvate. O-Phospho-L-serine + 2-Oxoglutarate <=> 3-Phosphonooxypyruvate + L-Glutamate (R04173, EC 2.6.1.52). Catalysed by phosphoserine aminotransferase: serC (MON40_03265).
O-Phospho-L-serine => L-Cysteine. O-Phospho-L-serine + Hydrogen sulfide <=> L-Cysteine + Orthophosphate (R07274, EC 2.5.1.47). Catalysed by cysteine synthase: cysK.
L-Methionine S-oxide => L-Methionine. L-Methionine + Thioredoxin disulfide + H2O <=> L-Methionine S-oxide + Thioredoxin (R02025, EC 1.8.4.14). Catalysed by L-methionine (R)-S-oxide reductase: MON40_11500.
(2R)-3-Sulfolactate <=> 3-Sulfopyruvate. (2R)-3-Sulfolactate + NAD+ <=> 3-Sulfopyruvate + NADH + H+ (R07136, EC 1.1.1.37). Catalysed by malate dehydrogenase: MON40_05400.

## Compounds on the reference map, across all species
S-Adenosyl-L-methionine; S-Adenosyl-L-homocysteine; Pyruvate; L-Alanine; L-Aspartate; Glutathione; Sulfate; L-Serine; L-Methionine; Sulfite; L-Cysteine; 2-Oxobutanoate; L-Homocysteine; 5'-Methylthioadenosine; 3-Phospho-D-glycerate; L-Homoserine; Hydrogen sulfide; Methanethiol; L-Aspartate 4-semialdehyde; L-Cystine; L-Cysteate; 3-Sulfino-L-alanine; D-Cysteine; Mercaptopyruvate; O-Acetyl-L-serine; O-Phospho-L-serine; O-Acetyl-L-homoserine; O-Succinyl-L-homoserine; S-Adenosylmethioninamine; 4-Methylthio-2-oxobutanoic acid; 1-Aminocyclopropane-1-carboxylate; L-Homocystine; Thiocysteine; Dehydroalanine; L-Cystathionine; (S)-2-Aminobutanoate; L-Methionine S-oxide; 4-Phospho-L-aspartate; 5-Methylthio-D-ribose; N-Formylmethionine; 3-Phosphonooxypyruvate; S-Inosyl-L-homocysteine; S-Ribosyl-L-homocysteine; S-Methyl-5-thio-D-ribose 1-phosphate; S-Methyl-5-thio-D-ribulose 1-phosphate; Nicotianamine; Aminoacyl-L-methionine; S-Glutathionyl-L-cysteine; 3-Sulfinylpyruvate; 3-Sulfopyruvate; 3-Mercaptolactate; S-Sulfo-L-cysteine; Ethylene; 3-(Methylthio)propanoate; Sulfur dioxide; 1-Deoxy-D-xylulose 5-phosphate; HSO3-; (S)-3-Sulfolactate; (2R)-3-Sulfolactate; 1,2-Dihydroxy-5-(methylthio)pent-1-en-3-one; 2,3-Diketo-5-methylthiopentyl-1-phosphate; 2-Hydroxy-3-keto-5-methylthiopentenyl-1-phosphate; N-Acyl-L-homoserine lactone; 5'-S-Methyl-5'-thioinosine; gamma-L-Glutamyl-L-2-aminobutyrate; Ophthalmate; S-Methyl-1-thio-D-xylulose 5-phosphate

Name of this pathway: Cysteine and methionine metabolism - Neisseria macacae
KEGG pathway nmb00270
Class: Metabolism > Amino acid metabolism

Cysteine and methionine are sulfur-containing amino acids. Cysteine is synthesized from serine through different pathways in different organism groups. In bacteria and plants, cysteine is converted from serine (via acetylserine) by transfer of hydrogen sulfide. In animals, methionine-derived homocysteine is used as sulfur source and its condensation product with serine (cystathionine) is converted to cysteine. Cysteine is metabolized to pyruvate in multiple routes. Methionine is an essential amino acid, which animals cannot synthesize. In bacteria and plants, methionine is synthesized from aspartate. S-Adenosylmethionine (SAM), synthesized from methionine and ATP, is a methyl group donor in many important transfer reactions including DNA methylation for regulation of gene expression. SAM may also be used to regenerate methionine in the methionine salvage pathway.

## Modules complete in this genome
Cysteine biosynthesis, serine => cysteine (M00021)

## Related pathways
Glycolysis / Gluconeogenesis; Alanine, aspartate and glutamate metabolism; Glycine, serine and threonine metabolism; Valine, leucine and isoleucine biosynthesis; Taurine and hypotaurine metabolism; Glutathione metabolism; Pyruvate metabolism; Propanoate metabolism; Pantothenate and CoA biosynthesis; Terpenoid backbone biosynthesis; Sulfur metabolism
